# Fructose and mannose metabolism - Streptomyces explomaris
KEGG pathway sexp00051
Organism: Streptomyces explomaris (Prokaryotes > Bacteria > Actinomycetota > Streptomyces)
The steps and any description are KEGG's general ones. This genome's genes are matched to them by orthology.
Only part of this genome's gene assignments is listed here.
Class: Metabolism > Carbohydrate metabolism

GDP-Man biosynthesis, Fru-6P => GDP-Man (module M01000, complete in this genome):
1. D-Fructose 6-phosphate <=> D-Mannose 6-phosphate. D-Mannose 6-phosphate <=> D-Fructose 6-phosphate (R00772, EC 5.3.1.8). Catalysed by mannose-6-phosphate isomerase: manA (SLV14_004940).
2. D-Mannose 6-phosphate <=> D-Mannose 1-phosphate (R01818, EC 5.4.2.8). Catalysed by mannose-1-phosphate guanylyltransferase / phosphomannomutase: SLV14_006863.
3. D-Mannose 1-phosphate => GDP-mannose. GTP + D-Mannose 1-phosphate <=> Diphosphate + GDP-mannose (R00885, EC 2.7.7.13). Catalysed by mannose-1-phosphate guanylyltransferase / phosphomannomutase: SLV14_006863.

Further reactions:
- GDP-mannose => GDP-4-dehydro-6-deoxy-D-mannose. GDP-mannose <=> GDP-4-dehydro-6-deoxy-D-mannose + H2O (R00888, EC 4.2.1.47). Catalysed by GDPmannose 4,6-dehydratase: gmd (SLV14_000549).
- D-Fructose 6-phosphate => D-Fructose 1,6-bisphosphate. ATP + D-Fructose 6-phosphate <=> ADP + D-Fructose 1,6-bisphosphate (R00756, EC 2.7.1.11). Catalysed by ATP-dependent phosphofructokinase / diphosphate-dependent phosphofructokinase: SLV14_000677, SLV14_002418.
- D-Fructose 1,6-bisphosphate => D-Fructose 6-phosphate. D-Fructose 1,6-bisphosphate + H2O <=> D-Fructose 6-phosphate + Orthophosphate (R00762, EC 3.1.3.11). Catalysed by fructose-1,6-bisphosphatase II: glpX (SLV14_002769).
- D-Fructose 6-phosphate <=> D-Fructose 1,6-bisphosphate. Diphosphate + D-Fructose 6-phosphate <=> Orthophosphate + D-Fructose 1,6-bisphosphate (R00764, EC 2.7.1.90). Catalysed by ATP-dependent phosphofructokinase / diphosphate-dependent phosphofructokinase: SLV14_000677, SLV14_002418.
- D-Glyceraldehyde 3-phosphate <=> Glycerone phosphate (R01015, EC 5.3.1.1). Catalysed by triosephosphate isomerase (TIM): tpiA (SLV14_005989).
- D-Fructose 1-phosphate => D-Fructose 1,6-bisphosphate. ATP + D-Fructose 1-phosphate <=> ADP + D-Fructose 1,6-bisphosphate (R13203, EC 2.7.1.56). Catalysed by 1-phosphofructokinase: pfkB (SLV14_004709).
- D-Fructose => D-Fructose 1-phosphate. Protein N(pi)-phospho-L-histidine + D-Fructose <=> Protein histidine + D-Fructose 1-phosphate (R03232, EC 2.7.1.202). Catalysed by fructose PTS system EIIBC or EIIC component: SLV14_004710.
- alpha-D-Glucose <=> D-Fructose (R00878, EC 5.3.1.5). Catalysed by xylose isomerase: xylA (SLV14_001067).
- D-Mannitol 1-phosphate <=> Mannitol. D-Mannitol 1-phosphate + H2O <=> Mannitol + Orthophosphate (R02167, EC 3.1.3.22). Catalysed by mannitol-1-/sugar-/sorbitol-6-phosphatase: SLV14_001381.

Modules complete in this genome:
- GDP-Man biosynthesis, Fru-6P => GDP-Man (M01000)
